One subsystem of EMBL GEMs Limnohabitans planktonicus II D5, a genome-scale metabolic model of Limnohabitans planktonicus II D5: 3 reactions and 4 genes.
The model file names no subsystems; reactions are grouped by the subsystem or pathway that their identifiers have in BiGG, VMH, KEGG or MetaCyc, so a group may be only a fragment of its pathway.

1. HSDx, EC 1.1.1.3
   L-Homoserine + NAD+ <=> L-Aspartate 4-semialdehyde + H+ + NADH  (cytosol)
   Genes: WP_053176564.1

2. L-allo-Threonine Aldolase, EC 4.1.2.5
   L-Allo-threonine => Acetaldehyde + Glycine  (cytosol)
   Genes: WP_053172496.1 or WP_053175990.1 or WP_083451321.1

3. Threonine aldolase, EC 4.1.2.5
   L-Threonine => Acetaldehyde + Glycine  (cytosol)
   Genes: WP_053172496.1 or WP_053175990.1 or WP_083451321.1

Genes: WP_053176564.1, WP_053172496.1, WP_053175990.1, WP_083451321.1

Subsystem: Glycine, serine, alanine, and threonine metabolism